Methylglyoxal degradation in Saccharomyces arboricola H-6

Class: Secondary metabolite metabolism. Proteins placed by automatic annotation (unreviewed entries).

Sub-pathway: (R)-lactate from methylglyoxal
Step 1 of 2: lactoylglutathione lyase (EC 4.4.1.5). Genes: SU7_2490 (J8PYH6)
  (R)-S-lactoylglutathione = methylglyoxal + glutathione [RHEA:19069]
Step 2 of 2: hydroxyacylglutathione hydrolase (EC 3.1.2.6). Genes: SU7_2647 (J8LJM5), SU7_3207 (J8PI18)
  an S-(2-hydroxyacyl)glutathione + H2O = a 2-hydroxy carboxylate + glutathione + H(+) [RHEA:21864]
  (R)-S-lactoylglutathione + H2O = (R)-lactate + glutathione + H(+) [RHEA:25245]
